RNA biosynthesis > transcriptional regulation > transcriptional repression > transcriptional repressor (NF-X1)
Tripterygium wilfordii, MapMan bin assignment (PLAZA 5.0)

Identifier: 15.5.51.5
Parent bin: RNA biosynthesis > transcriptional regulation > transcriptional repression

Genes assigned to this bin (3):
- TWI15G0942
- TWI60G0399
- TWI73G1175
